AA32G00404 targets
Aethionema arabicum, PlantRegMap

Method: promoter scan with the factor's binding motif, no further support

Genes with the motif in their promoter (375):
AA101G00012, AA102G00044, AA102G00118, AA102G00198, AA102G00226, AA102G00275, AA102G00305, AA102G00306, AA102G00332, AA103G00013, AA104G00010, AA1054G00001, AA105G00024, AA109G00009, AA10G00154, AA10G00241, AA10G00307, AA10G00363, AA10G00379, AA115G00003, AA115G00005, AA118G00025, AA118G00041, AA119G00001, AA11G00012,
AA121G00007, AA123G00074, AA123G00132, AA123G00139, AA124G00019, AA129G00006, AA12G00029, AA12G00144, AA12G00224, AA133G00011, AA135G00007, AA139G00004, AA139G00006, AA13G00018, AA13G00022, AA13G00040, AA13G00056, AA140G00013, AA144G00002, AA148G00005, AA148G00006, AA14G00104, AA154G00010, AA15G00014, AA15G00039,
AA15G00090, AA15G00166, AA15G00258, AA163G00013, AA168G00006, AA168G00008, AA168G00009, AA16G00023, AA16G00032, AA16G00091, AA16G00135, AA176G00004, AA17G00038, AA17G00082, AA17G00144, AA18G00038, AA18G00039, AA18G00079, AA18G00096, AA196G00002, AA1987G00001, AA19G00054, AA19G00057, AA19G00227, AA19G00331,
AA1G00016, AA1G00033, AA1G00066, AA1G00130, AA202G00002, AA205G00005, AA20G00021, AA20G00070, AA216G00005, AA21G00034, AA21G00035, AA21G00043, AA21G00060, AA21G00089, AA21G00102, AA21G00178, AA21G00216, AA21G00232, AA21G00258, AA21G00302, AA21G00327, AA21G00330, AA21G00339, AA21G00361, AA21G00364,
AA21G00456, AA21G00470, AA221G00002, AA22G00038, AA231G00005, AA23G00044, AA23G00088, AA245G00007, AA246G00003, AA246G00006, AA249G00001, AA24G00032, AA24G00045, AA255G00008, AA2583G00001, AA25G00050, AA25G00082, AA25G00087, AA25G00140, AA262G00003, AA268G00004, AA26G00246, AA26G00272, AA26G00277, AA26G00367,
AA26G00642, AA26G00653, AA26G00709, AA26G00721, AA26G00727, AA26G00755, AA27G00043, AA280G00004, AA281G00002, AA283G00004, AA283G00005, AA295G00001, AA296G00004, AA29G00008, AA29G00023, AA29G00071, AA29G00156, AA303G00007, AA30G00047, AA30G00138, AA30G00212, AA310G00003, AA318G00001, AA318G00002, AA31G00140,
AA31G00218, AA31G00278, AA31G00308, AA31G00309, AA31G00356, AA31G00489, AA31G00541, AA31G00556, AA31G00616, AA31G00737, AA31G00892, AA324G00005, AA32G00272, AA32G00319, AA32G00334, AA32G00382, AA32G00415, AA32G00416, AA32G00467, AA32G00529, AA32G00541, AA32G00586, AA32G00737, AA32G00738, AA32G01071,
AA32G01072, AA32G01215, AA32G01223, AA33G00046, AA33G00146, AA33G00170, AA33G00171, AA33G00172, AA33G00247, AA33G00301, AA341G00001, AA347G00003, AA375G00006, AA38G00111, AA39G00246, AA39G00325, AA39G00327, AA39G00330, AA39G00349, AA39G00414, AA39G00446, AA39G00491, AA39G00548, AA39G00600, AA39G00644,
AA39G00740, AA3G00111, AA3G00130, AA3G00268, AA3G00269, AA3G00321, AA40G00049, AA40G00073, AA40G00074, AA40G00085, AA40G00086, AA40G00101, AA40G00176, AA40G00217, AA40G00224, AA40G00263, AA40G00456, AA40G00479, AA40G00480, AA40G00579, AA40G00582, AA40G00599, AA41G00002, AA41G00031, AA42G00050,
AA43G00087, AA43G00088, AA43G00102, AA44G00053, AA44G00070, AA44G00071, AA44G00137, AA44G00141, AA44G00165, AA44G00325, AA44G00426, AA44G00450, AA44G00532, AA44G00665, AA44G00668, AA452G00006, AA45G00008, AA47G00043, AA48G00024, AA48G00045, AA49G00010, AA4G00074, AA4G00319, AA4G00336, AA50G00014,
AA50G00045, AA50G00055, AA52G00007, AA52G00023, AA52G00035, AA53G00001, AA53G00056, AA53G00214, AA53G00444, AA53G00483, AA53G00642, AA53G00651, AA53G00715, AA53G00751, AA53G00790, AA53G00930, AA53G01032, AA53G01064, AA53G01065, AA53G01067, AA53G01157, AA53G01202, AA53G01203, AA53G01210, AA53G01302,
AA53G01404, AA54G00083, AA54G00188, AA54G00267, AA54G00269, AA54G00296, AA54G00339, AA54G00340, AA54G00421, AA55G00021, AA55G00070, AA55G00071, AA55G00073, AA56G00067, AA56G00073, AA57G00046, AA57G00210, AA57G00243, AA57G00244, AA58G00009, AA58G00028, AA5G00009, AA5G00079, AA5G00122, AA5G00163,
AA5G00282, AA5G00284, AA5G00285, AA60G00115, AA60G00145, AA60G00174, AA60G00175, AA60G00253, AA60G00254, AA60G00275, AA61G00117, AA61G00118, AA61G00128, AA61G00130, AA61G00137, AA61G00138, AA61G00277, AA61G00302, AA61G00355, AA61G00687, AA626G00002, AA62G00013, AA62G00049, AA62G00077, AA64G00004,
AA655G00003, AA65G00042, AA65G00080, AA65G00087, AA65G00286, AA67G00017, AA68G00032, AA69G00019, AA6G00026, AA6G00314, AA70G00034, AA72G00022, AA75G00002, AA75G00003, AA75G00039, AA76G00021, AA76G00023, AA78G00039, AA7G00075, AA7G00078, AA7G00092, AA819G00001, AA83G00013, AA85G00010, AA87G00044,
AA87G00143, AA87G00294, AA87G00309, AA87G00402, AA88G00002, AA88G00015, AA89G00047, AA89G00049, AA8G00096, AA8G00159, AA8G00269, AA90G00054, AA93G00014, AA93G00094, AA93G00129, AA93G00148, AA93G00239, AA93G00277, AA93G00278, AA96G00020, AA96G00021, AA98G00020, AA9G00092, AA9G00196, AA9G00197
